One subsystem of AGORA2 Bacteroides thetaiotaomicron 7330, a genome-scale metabolic model of Bacteroides thetaiotaomicron 7330, version 2.01: 14 reactions and 12 genes.

1. ATP phosphoribosyltransferase, EC 2.4.2.17
   ATP + 5-Phospho-alpha-D-ribose 1-diphosphate => Diphosphate + 1-(5-Phosphoribosyl)-ATP  (cytosol)
   Genes: Bacteroides_thetaiotaomicron_7330__.RAST.CDS.3257
   MetaNetX MNXR68424

2. phosphoribosyl-ATP pyrophosphatase, EC 3.6.1.31
   H2O + 1-(5-Phosphoribosyl)-ATP => H+ + Diphosphate + 1-(5-Phosphoribosyl)-AMP  (cytosol)
   Genes: Bacteroides_thetaiotaomicron_7330__.RAST.CDS.1914 and Bacteroides_thetaiotaomicron_7330__.RAST.CDS.1914
   MetaNetX MNXR4426

3. phosphoribosyl-AMP cyclohydrolase, EC 3.5.4.19
   H2O + 1-(5-Phosphoribosyl)-AMP => 1-(5-Phosphoribosyl)-5-[(5-phosphoribosylamino)methylideneamino]imidazole-4-carboxamide  (cytosol)
   Genes: Bacteroides_thetaiotaomicron_7330__.RAST.CDS.1914 and Bacteroides_thetaiotaomicron_7330__.RAST.CDS.1914
   MetaNetX MNXR4424

4. 1-(5-phosphoribosyl)-5-[(5-phosphoribosylamino)methylideneamino)imidazole-4-carboxamide isomerase, EC 5.3.1.16
   1-(5-Phosphoribosyl)-5-[(5-phosphoribosylamino)methylideneamino]imidazole-4-carboxamide <=> 5-[(5-phospho-1-deoxyribulos-1-ylamino)methylideneamino]-1-(5-phosphoribosyl)imidazole-4-carboxamide  (cytosol)
   Genes: Bacteroides_thetaiotaomicron_7330__.RAST.CDS.1912
   MetaNetX MNXR4439

5. Imidazole-glycerol-3-phosphate synthase, EC 2.4.2.-
   L-glutamine + 5-[(5-phospho-1-deoxyribulos-1-ylamino)methylideneamino]-1-(5-phosphoribosyl)imidazole-4-carboxamide => 5-Amino-1-(5-Phospho-D-ribosyl)imidazole-4-carboxamide + D-erythro-1-(Imidazol-4-yl)glycerol 3-phosphate + L-glutamate + H+  (cytosol)
   Genes: Bacteroides_thetaiotaomicron_7330__.RAST.CDS.1911 and Bacteroides_thetaiotaomicron_7330__.RAST.CDS.1913
   MetaNetX MNXR31741

6. imidazoleglycerol-phosphate dehydratase, EC 4.2.1.19
   D-erythro-1-(Imidazol-4-yl)glycerol 3-phosphate => H2O + 3-(Imidazol-4-yl)-2-oxopropyl phosphate  (cytosol)
   Genes: Bacteroides_thetaiotaomicron_7330__.RAST.CDS.3254
   MetaNetX MNXR3090

7. Histidinol-phosphate aminotransferase (EC 2.6.1.9)
   2-Oxoglutarate + L-Histidinol phosphate <=> L-glutamate + 3-(Imidazol-4-yl)-2-oxopropyl phosphate  (cytosol)
   Genes: Bacteroides_thetaiotaomicron_7330__.RAST.CDS.3255 and unknown gene
   MetaNetX MNXR31722

8. histidinol-phosphatase, EC 3.1.3.15
   H2O + L-Histidinol phosphate => L-Histidinol + phosphate  (cytosol)
   Genes: Bacteroides_thetaiotaomicron_7330__.RAST.CDS.3254
   MetaNetX MNXR2969

9. L-histidinol:NAD+ oxidoreductase
   L-Histidinol + NAD+ <=> H+ + L-Histidinal + NADH  (cytosol)
   Genes: Bacteroides_thetaiotaomicron_7330__.RAST.CDS.3256
   MetaNetX MNXR58251

10. L-histidinal:NAD+ oxidoreductase
   H2O + L-Histidinal + NAD+ => 2 H+ + L-histidine + NADH  (cytosol)
   Genes: Bacteroides_thetaiotaomicron_7330__.RAST.CDS.3256
   MetaNetX MNXR59227

11. Histidase, EC 4.3.1.3
   L-histidine => Ammonium + Urocanate  (cytosol)
   Genes: Bacteroides_thetaiotaomicron_7330__.RAST.CDS.402
   MetaNetX MNXR83116

12. Urocanase, EC 4.2.1.49
   H2O + Urocanate => 4-Imidazolone-5-propanoate  (cytosol)
   Genes: Bacteroides_thetaiotaomicron_7330__.RAST.CDS.398
   KEGG R02914; MetaNetX MNXR105150

13. Imidazolonepropionase, EC 3.5.2.7
   4-Imidazolone-5-propanoate + H2O => N-Formimidoyl-L-glutamate + H+  (cytosol)
   Genes: Bacteroides_thetaiotaomicron_7330__.RAST.CDS.400
   Rhea 23663; KEGG R02288; MetaNetX MNXR100896

14. iad[c] amidohydrolase, EC 3.5.1.4
   H2O + Indole-3-acetamide => indole-3-acetate + Ammonium  (cytosol)
   Genes: Bacteroides_thetaiotaomicron_7330__.RAST.CDS.2584
   MetaNetX MNXR81679

Genes: Bacteroides_thetaiotaomicron_7330__.RAST.CDS.3257, Bacteroides_thetaiotaomicron_7330__.RAST.CDS.402, Bacteroides_thetaiotaomicron_7330__.RAST.CDS.3256, Bacteroides_thetaiotaomicron_7330__.RAST.CDS.3254, Bacteroides_thetaiotaomicron_7330__.RAST.CDS.3255, Bacteroides_thetaiotaomicron_7330__.RAST.CDS.1911, Bacteroides_thetaiotaomicron_7330__.RAST.CDS.1913, Bacteroides_thetaiotaomicron_7330__.RAST.CDS.2584, Bacteroides_thetaiotaomicron_7330__.RAST.CDS.400, Bacteroides_thetaiotaomicron_7330__.RAST.CDS.1914, Bacteroides_thetaiotaomicron_7330__.RAST.CDS.1912, Bacteroides_thetaiotaomicron_7330__.RAST.CDS.398

Subsystem: Histidine metabolism